A KEGG organism pathway
Organism: Cronobacter condimenti (Prokaryotes > Bacteria > Enterobacteria > Cronobacter)
Projected from a reference pathway through KEGG orthologs, so not all of it need apply to this organism.

## Reaction sequence 1
1. 5-Phospho-alpha-D-ribose 1-diphosphate + L-Glutamine => 5-Phosphoribosylamine. 5-Phosphoribosylamine + Diphosphate + L-Glutamate <=> L-Glutamine + 5-Phospho-alpha-D-ribose 1-diphosphate + H2O (R01072, EC 2.4.2.14). Catalysed by amidophosphoribosyltransferase: AFK62_13560.
2. 5-Phosphoribosylamine => 5'-Phosphoribosylglycinamide. ATP + 5-Phosphoribosylamine + Glycine <=> ADP + Orthophosphate + 5'-Phosphoribosylglycinamide (R04144, EC 6.3.4.13). Catalysed by phosphoribosylamine---glycine ligase: AFK62_01780.
3. 5'-Phosphoribosylglycinamide => 5'-Phosphoribosyl-N-formylglycinamide. 10-Formyltetrahydrofolate + 5'-Phosphoribosylglycinamide <=> Tetrahydrofolate + 5'-Phosphoribosyl-N-formylglycinamide (R04325, EC 2.1.2.2). Catalysed by phosphoribosylglycinamide formyltransferase 1: purN (AFK62_14645). Alternatively: Formate + ATP + 5'-Phosphoribosylglycinamide <=> ADP + Orthophosphate + 5'-Phosphoribosyl-N-formylglycinamide (R06974, EC 6.3.1.21). Catalysed by phosphoribosylglycinamide formyltransferase 2: AFK62_11535.
4. 5'-Phosphoribosyl-N-formylglycinamide => 2-(Formamido)-N1-(5'-phosphoribosyl)acetamidine. ATP + 5'-Phosphoribosyl-N-formylglycinamide + L-Glutamine + H2O <=> ADP + Orthophosphate + 2-(Formamido)-N1-(5'-phosphoribosyl)acetamidine + L-Glutamate (R04463, EC 6.3.5.3). Catalysed by phosphoribosylformylglycinamidine synthase: AFK62_14905.
5. 2-(Formamido)-N1-(5'-phosphoribosyl)acetamidine => Aminoimidazole ribotide. ATP + 2-(Formamido)-N1-(5'-phosphoribosyl)acetamidine <=> ADP + Orthophosphate + Aminoimidazole ribotide (R04208, EC 6.3.3.1). Catalysed by phosphoribosylformylglycinamidine cyclo-ligase: AFK62_14640.
6. Aminoimidazole ribotide => 5-Carboxyamino-1-(5-phospho-D-ribosyl)imidazole. ATP + Aminoimidazole ribotide + HCO3- <=> ADP + Orthophosphate + 5-Carboxyamino-1-(5-phospho-D-ribosyl)imidazole (R07404, EC 6.3.4.18). Catalysed by 5-(carboxyamino)imidazole ribonucleotide synthase: AFK62_05485.
7. 5-Carboxyamino-1-(5-phospho-D-ribosyl)imidazole <=> 1-(5-Phospho-D-ribosyl)-5-amino-4-imidazolecarboxylate (R07405, EC 5.4.99.18). Catalysed by 5-(carboxyamino)imidazole ribonucleotide mutase: purE (AFK62_05490).
8. 1-(5-Phospho-D-ribosyl)-5-amino-4-imidazolecarboxylate <=> 1-(5'-Phosphoribosyl)-5-amino-4-(N-succinocarboxamide)-imidazole. ATP + 1-(5-Phospho-D-ribosyl)-5-amino-4-imidazolecarboxylate + L-Aspartate <=> ADP + Orthophosphate + 1-(5'-Phosphoribosyl)-5-amino-4-(N-succinocarboxamide)-imidazole (R04591, EC 6.3.2.6). Catalysed by phosphoribosylaminoimidazole-succinocarboxamide synthase: AFK62_14585.
9. 1-(5'-Phosphoribosyl)-5-amino-4-(N-succinocarboxamide)-imidazole <=> 1-(5'-Phosphoribosyl)-5-amino-4-imidazolecarboxamide. 1-(5'-Phosphoribosyl)-5-amino-4-(N-succinocarboxamide)-imidazole <=> Fumarate + 1-(5'-Phosphoribosyl)-5-amino-4-imidazolecarboxamide (R04559, EC 4.3.2.2). Catalysed by adenylosuccinate lyase: AFK62_07995.
10. 1-(5'-Phosphoribosyl)-5-amino-4-imidazolecarboxamide => 1-(5'-Phosphoribosyl)-5-formamido-4-imidazolecarboxamide. 10-Formyltetrahydrofolate + 1-(5'-Phosphoribosyl)-5-amino-4-imidazolecarboxamide <=> Tetrahydrofolate + 1-(5'-Phosphoribosyl)-5-formamido-4-imidazolecarboxamide (R04560, EC 2.1.2.3). Catalysed by phosphoribosylaminoimidazolecarboxamide formyltransferase / IMP cyclohydrolase: purH (AFK62_01785).
11. 1-(5'-Phosphoribosyl)-5-formamido-4-imidazolecarboxamide <=> IMP. IMP + H2O <=> 1-(5'-Phosphoribosyl)-5-formamido-4-imidazolecarboxamide (R01127, EC 3.5.4.10). Catalysed by phosphoribosylaminoimidazolecarboxamide formyltransferase / IMP cyclohydrolase: purH.

## Reaction sequence 2 (genes listed for only part of it)
1. AMP => IMP. Reaction R00181. No gene is listed for this step.
2. IMP => Inosine. IMP + H2O <=> Inosine + Orthophosphate (R01126, EC 3.1.3.5, 3.1.3.-). Catalysed by 5'-nucleotidase: AFK62_05940; 5'/3'-nucleotidase: surE (AFK62_15650); 5'-nucleotidase / UDP-sugar diphosphatase: ushA (AFK62_05400); GMP/IMP 5'-nucleotidase: AFK62_18570.
3. From the substrate of step 1: AMP => Adenosine. AMP + H2O <=> Adenosine + Orthophosphate (R00183, EC 3.1.3.5). Catalysed by 5'-nucleotidase: AFK62_05940; 5'/3'-nucleotidase: surE; 5'-nucleotidase / UDP-sugar diphosphatase: ushA.
4. Adenosine => Inosine. Adenosine + H2O <=> Inosine + Ammonia (R01560, EC 3.5.4.4). Catalysed by adenosine deaminase: AFK62_09100; purine-nucleoside/S-methyl-5'-thioadenosine phosphorylase / adenosine deaminase: AFK62_15100.
5. Inosine <=> Hypoxanthine. Inosine + Orthophosphate <=> Hypoxanthine + alpha-D-Ribose 1-phosphate (R01863, EC 2.4.2.1). Catalysed by purine-nucleoside phosphorylase: deoD (AFK62_03130); purine-nucleoside/S-methyl-5'-thioadenosine phosphorylase / adenosine deaminase: AFK62_15100; purine/pyrimidine-nucleoside phosphorylase: AFK62_04895.
6. Hypoxanthine => Xanthine. Hypoxanthine + NAD+ + H2O <=> Xanthine + NADH + H+ (R01768, EC 1.17.1.4). Catalysed by xanthine dehydrogenase YagR molybdenum-binding subunit: AFK62_19405; xanthine dehydrogenase YagS FAD-binding subunit: AFK62_19410; xanthine dehydrogenase YagT iron-sulfur-binding subunit: AFK62_19415.
7. Xanthine => Urate. Xanthine + NAD+ + H2O <=> Urate + NADH + H+ (R02103, EC 1.17.1.4). Catalysed by xanthine dehydrogenase YagR molybdenum-binding subunit: AFK62_19405; xanthine dehydrogenase YagS FAD-binding subunit: AFK62_19410; xanthine dehydrogenase YagT iron-sulfur-binding subunit: AFK62_19415.

## Reaction sequence 3
1. IMP => Xanthosine 5'-phosphate. IMP + NAD+ + H2O <=> Xanthosine 5'-phosphate + NADH + H+ (R01130, EC 1.1.1.205). Catalysed by IMP dehydrogenase: AFK62_14680.
2. Xanthosine 5'-phosphate => GMP. ATP + Xanthosine 5'-phosphate + Ammonia <=> AMP + Diphosphate + GMP (R01230, EC 6.3.5.2). Catalysed by GMP synthase (glutamine-hydrolysing): guaA (AFK62_14675). Alternatively: ATP + Xanthosine 5'-phosphate + L-Glutamine + H2O <=> AMP + Diphosphate + GMP + L-Glutamate (R01231, EC 6.3.5.2). Catalysed by GMP synthase (glutamine-hydrolysing): guaA.
3. GMP <=> GDP. ATP + GMP <=> ADP + GDP (R00332, EC 2.7.4.8). Catalysed by guanylate kinase: gmk (AFK62_19685).
4. GDP <=> GTP. ATP + GDP <=> ADP + GTP (R00330, EC 2.7.4.6). Catalysed by nucleoside-diphosphate kinase: AFK62_14740.

## Reaction sequence 4
1. IMP => N6-(1,2-Dicarboxyethyl)-AMP. GTP + IMP + L-Aspartate <=> GDP + Orthophosphate + N6-(1,2-Dicarboxyethyl)-AMP (R01135, EC 6.3.4.4). Catalysed by adenylosuccinate synthase: AFK62_17465.
2. N6-(1,2-Dicarboxyethyl)-AMP => AMP. N6-(1,2-Dicarboxyethyl)-AMP <=> Fumarate + AMP (R01083, EC 4.3.2.2). Catalysed by adenylosuccinate lyase: AFK62_07995.
3. AMP <=> ADP. ATP + AMP <=> 2 ADP (R00127, EC 2.7.4.3). Catalysed by adenylate kinase: adk (AFK62_05365).
4. ADP <=> ATP. ATP + NDP <=> ADP + Nucleoside triphosphate (R00331, EC 2.7.4.6). Catalysed by nucleoside-diphosphate kinase: AFK62_14740.

## Reaction sequence 5
1. ADP => dADP. dADP + Thioredoxin disulfide + H2O <=> Thioredoxin + ADP (R02017, EC 1.17.4.1). Catalysed by ribonucleoside-diphosphate reductase alpha chain: AFK62_13260, AFK62_15415; ribonucleoside-diphosphate reductase beta chain: AFK62_13265, AFK62_15420.
2. dADP <=> dATP. ATP + dADP <=> ADP + dATP (R01137, EC 2.7.4.6). Catalysed by nucleoside-diphosphate kinase: AFK62_14740.
3. New starting compound: GDP => dGDP. dGDP + Thioredoxin disulfide + H2O <=> GDP + Thioredoxin (R02019, EC 1.17.4.1). Catalysed by ribonucleoside-diphosphate reductase alpha chain: AFK62_13260, AFK62_15415; ribonucleoside-diphosphate reductase beta chain: AFK62_13265, AFK62_15420.
4. dGDP <=> dGTP. ATP + dGDP <=> ADP + dGTP (R01857, EC 2.7.4.6). Catalysed by nucleoside-diphosphate kinase: AFK62_14740.
5. New starting compound: CDP => dCDP. dCDP + Thioredoxin disulfide + H2O <=> Thioredoxin + CDP (R02024, EC 1.17.4.1). Catalysed by ribonucleoside-diphosphate reductase alpha chain: AFK62_13260, AFK62_15415; ribonucleoside-diphosphate reductase beta chain: AFK62_13265, AFK62_15420.
6. dCDP => dCTP. ATP + dCDP <=> ADP + dCTP (R02326, EC 2.7.4.6). Catalysed by nucleoside-diphosphate kinase: AFK62_14740.
7. New starting compound: UDP => dUDP. dUDP + Thioredoxin disulfide + H2O <=> Thioredoxin + UDP (R02018, EC 1.17.4.1). Catalysed by ribonucleoside-diphosphate reductase alpha chain: AFK62_13260, AFK62_15415; ribonucleoside-diphosphate reductase beta chain: AFK62_13265, AFK62_15420.
8. dUDP => dUTP. ATP + dUDP <=> ADP + dUTP (R02331, EC 2.7.4.6). Catalysed by nucleoside-diphosphate kinase: AFK62_14740.

## Reaction sequence 6 (genes listed for only part of it)
1. GMP => Guanosine. GMP + H2O <=> Guanosine + Orthophosphate (R01227, EC 3.1.3.5, 3.1.3.-). Catalysed by 5'-nucleotidase: AFK62_05940; 5'/3'-nucleotidase: surE; 5'-nucleotidase / UDP-sugar diphosphatase: ushA; GMP/IMP 5'-nucleotidase: AFK62_18570.
2. Guanosine <=> Guanine. Guanosine + Orthophosphate <=> Guanine + alpha-D-Ribose 1-phosphate (R02147, EC 2.4.2.1). Catalysed by purine-nucleoside phosphorylase: deoD; purine-nucleoside/S-methyl-5'-thioadenosine phosphorylase / adenosine deaminase: AFK62_15100; purine/pyrimidine-nucleoside phosphorylase: AFK62_04895.
3. Guanine => Xanthine. Reaction R01676. No gene is listed for this step.
4. Xanthine => Urate. Reaction R02103 (AFK62_19405, AFK62_19410, AFK62_19415), as in step 7 of reaction sequence 2.

## Further reactions
* 5-Hydroxyisourate => 5-Hydroxy-2-oxo-4-ureido-2,5-dihydro-1H-imidazole-5-carboxylate. 5-Hydroxyisourate + H2O <=> 5-Hydroxy-2-oxo-4-ureido-2,5-dihydro-1H-imidazole-5-carboxylate (R06601, EC 3.5.2.17). Catalysed by 5-hydroxyisourate hydrolase: AFK62_19440.
* D-Ribose 5-phosphate => 5-Phospho-alpha-D-ribose 1-diphosphate. ATP + D-Ribose 5-phosphate <=> AMP + 5-Phospho-alpha-D-ribose 1-diphosphate (R01049, EC 2.7.6.1). Catalysed by ribose-phosphate pyrophosphokinase: AFK62_10955, AFK62_18385.
* 1-(5'-Phosphoribosyl)-5-amino-4-imidazolecarboxamide <=> 5-Amino-4-imidazolecarboxyamide. 1-(5'-Phosphoribosyl)-5-amino-4-imidazolecarboxamide + Diphosphate <=> 5-Amino-4-imidazolecarboxyamide + 5-Phospho-alpha-D-ribose 1-diphosphate (R04378, EC 2.4.2.7). Catalysed by adenine phosphoribosyltransferase: AFK62_05340.
* AMP => Adenine. AMP + H2O <=> Adenine + D-Ribose 5-phosphate (R00182, EC 3.2.2.4). Catalysed by AMP nucleosidase: AFK62_12360; pyrimidine/purine-5'-nucleotide nucleosidase: AFK62_15810.
* Hypoxanthine => IMP. IMP + Diphosphate <=> Hypoxanthine + 5-Phospho-alpha-D-ribose 1-diphosphate (R01132, EC 2.4.2.8). Catalysed by hypoxanthine phosphoribosyltransferase: AFK62_03840.
* Adenine <=> Deoxyadenosine. Deoxyadenosine + Orthophosphate <=> Adenine + 2-Deoxy-D-ribose 1-phosphate (R02557, EC 2.4.2.1). Catalysed by purine-nucleoside phosphorylase: deoD.
* dAMP <=> dADP. ATP + dAMP <=> ADP + dADP (R01547, EC 2.7.4.3). Catalysed by adenylate kinase: adk.
* dAMP <=> Deoxyadenosine. dAMP + H2O <=> Deoxyadenosine + Orthophosphate (R02088, EC 3.1.3.5, 3.1.3.89). Catalysed by 5'-nucleotidase: AFK62_05940; 5'/3'-nucleotidase: surE; 5'-deoxynucleotidase: AFK62_13440; 5'-nucleotidase / UDP-sugar diphosphatase: ushA.
* Deoxyadenosine => Deoxyinosine. Deoxyadenosine + H2O <=> Deoxyinosine + Ammonia (R02556, EC 3.5.4.4). Catalysed by adenosine deaminase: AFK62_09100.
* Deoxyinosine <=> Hypoxanthine. Deoxyinosine + Orthophosphate <=> Hypoxanthine + 2-Deoxy-D-ribose 1-phosphate (R02748, EC 2.4.2.1). Catalysed by purine-nucleoside phosphorylase: deoD.
* AMP <=> Adenine. AMP + Diphosphate <=> Adenine + 5-Phospho-alpha-D-ribose 1-diphosphate (R00190, EC 2.4.2.7). Catalysed by adenine phosphoribosyltransferase: AFK62_05340.
* Inosine <=> IMP. ATP + Inosine <=> ADP + IMP (R01131, EC 2.7.1.73). Catalysed by inosine kinase: AFK62_05390.
* Adenosine <=> Adenine. Adenosine + Orthophosphate <=> Adenine + alpha-D-Ribose 1-phosphate (R01561, EC 2.4.2.1). Catalysed by purine-nucleoside phosphorylase: deoD; purine-nucleoside/S-methyl-5'-thioadenosine phosphorylase / adenosine deaminase: AFK62_15100; purine/pyrimidine-nucleoside phosphorylase: AFK62_04895.
* Xanthine => Xanthosine 5'-phosphate. Xanthosine 5'-phosphate + Diphosphate <=> Xanthine + 5-Phospho-alpha-D-ribose 1-diphosphate (R02142, EC 2.4.2.22, 2.4.2.8). Catalysed by hypoxanthine phosphoribosyltransferase: AFK62_03840; xanthine phosphoribosyltransferase: AFK62_04305.
* Xanthosine 5'-phosphate => Xanthosine. Xanthosine 5'-phosphate + H2O <=> Xanthosine + Orthophosphate (R02719, EC 3.1.3.5). Catalysed by 5'-nucleotidase: AFK62_05940; 5'/3'-nucleotidase: surE; 5'-nucleotidase / UDP-sugar diphosphatase: ushA.
* Xanthosine <=> Xanthine. Xanthosine + Orthophosphate <=> Xanthine + alpha-D-Ribose 1-phosphate (R02297, EC 2.4.2.1). Catalysed by purine-nucleoside phosphorylase: deoD; purine/pyrimidine-nucleoside phosphorylase: AFK62_04895.
* Carbamoyl phosphate => HCO3- + Ammonia. ATP + Ammonia + HCO3- <=> ADP + Carbamoyl phosphate + H2O (R00150, EC 2.7.2.2). Catalysed by carbamate kinase: AFK62_02620.
* P1,P4-Bis(5'-adenosyl)tetraphosphate => ADP. P1,P4-Bis(5'-adenosyl)tetraphosphate + H2O <=> 2 ADP (R00125, EC 3.6.1.41). Catalysed by bis(5'-nucleosyl)-tetraphosphatase (symmetrical): apaH (AFK62_03480).
* ATP => AMP. ATP + H2O <=> AMP + Diphosphate (R00087, EC 3.6.1.9). Catalysed by nucleoside triphosphate diphosphatase: mazG (AFK62_15765).
* ATP => 3',5'-Cyclic AMP. ATP <=> 3',5'-Cyclic AMP + Diphosphate (R00089, EC 4.6.1.1). Catalysed by adenylate cyclase, class 1: cyaA (AFK62_01375).
* 3',5'-Cyclic AMP => AMP. 3',5'-Cyclic AMP + H2O <=> AMP (R00191, EC 3.1.4.53). Catalysed by 3',5'-cyclic-AMP phosphodiesterase: AFK62_16475, AFK62_20280.
* ATP => dATP. ATP + Formate <=> dATP + CO2 + H2O (R11634, EC 1.1.98.6). Catalysed by ribonucleoside-triphosphate reductase (formate): AFK62_17120.
* GMP => IMP. IMP + Ammonia + NADP+ <=> GMP + NADPH + H+ (R01134, EC 1.7.1.7). Catalysed by GMP reductase: AFK62_03730.
* GMP <=> Guanosine. ATP + Guanosine <=> ADP + GMP (R01228, EC 2.7.1.73). Catalysed by inosine kinase: AFK62_05390.
* Guanine => GMP. GMP + Diphosphate <=> Guanine + 5-Phospho-alpha-D-ribose 1-diphosphate (R01229, EC 2.4.2.22, 2.4.2.8). Catalysed by hypoxanthine phosphoribosyltransferase: AFK62_03840; xanthine phosphoribosyltransferase: AFK62_04305.
* dGTP => dGMP. dGTP + H2O <=> dGMP + Diphosphate (R01855, EC 3.6.1.-). Catalysed by XTP/dITP diphosphohydrolase: AFK62_16365.
* dGMP <=> Deoxyguanosine. dGMP + H2O <=> Deoxyguanosine + Orthophosphate (R01968, EC 3.1.3.5, 3.1.3.89). Catalysed by 5'-nucleotidase: AFK62_05940; 5'/3'-nucleotidase: surE; 5'-deoxynucleotidase: AFK62_13440; 5'-nucleotidase / UDP-sugar diphosphatase: ushA.
* dGMP <=> dGDP. ATP + dGMP <=> ADP + dGDP (R02090, EC 2.7.4.8). Catalysed by guanylate kinase: gmk.
* N6-Succino-2-amino-2'-deoxyadenylate => dZMP. N6-Succino-2-amino-2'-deoxyadenylate <=> dZMP + Fumarate (R12851, EC 4.3.2.2). Catalysed by adenylosuccinate lyase: AFK62_07995.
* dZMP => dZDP. dZMP + ATP <=> dZDP + ADP (R12852, EC 2.7.4.8). Catalysed by guanylate kinase: gmk.
* dZDP => dZTP. dZDP + ATP <=> dZTP + ADP (R12853, EC 2.7.4.6). Catalysed by nucleoside-diphosphate kinase: AFK62_14740.
* Deoxyguanosine <=> Guanine. Deoxyguanosine + Orthophosphate <=> Guanine + 2-Deoxy-D-ribose 1-phosphate (R01969, EC 2.4.2.1). Catalysed by purine-nucleoside phosphorylase: deoD.
* dGTP => Deoxyguanosine. dGTP + H2O <=> Deoxyguanosine + Triphosphate (R01856, EC 3.1.5.1). Catalysed by dGTPase: dgt (AFK62_03980).
* GTP => GMP. GTP + H2O <=> GMP + Diphosphate (R00426, EC 3.6.1.9). Catalysed by nucleoside triphosphate diphosphatase: mazG.
* GTP => Guanosine 3'-diphosphate 5'-triphosphate. ATP + GTP <=> AMP + Guanosine 3'-diphosphate 5'-triphosphate (R00429, EC 2.7.6.5). Catalysed by GTP pyrophosphokinase: relA (AFK62_15770); GTP diphosphokinase / guanosine-3',5'-bis(diphosphate) 3'-diphosphatase: AFK62_19695.
* Guanosine 3'-diphosphate 5'-triphosphate <=> Guanosine 3',5'-bis(diphosphate). Guanosine 3'-diphosphate 5'-triphosphate + H2O <=> Guanosine 3',5'-bis(diphosphate) + Orthophosphate (R03409, EC 3.6.1.11, 3.6.1.40). Catalysed by exopolyphosphatase / guanosine-5'-triphosphate,3'-diphosphate pyrophosphatase: AFK62_01250, AFK62_14660.
* Guanosine 3',5'-bis(diphosphate) <=> GDP. Guanosine 3',5'-bis(diphosphate) + H2O <=> GDP + Diphosphate (R00336, EC 3.1.7.2). Catalysed by GTP diphosphokinase / guanosine-3',5'-bis(diphosphate) 3'-diphosphatase: AFK62_19695.
* GTP => 3',5'-Cyclic GMP. GTP <=> 3',5'-Cyclic GMP + Diphosphate (R00434, EC 4.6.1.1). Catalysed by adenylate cyclase, class 1: cyaA.
* GTP => dGTP. GTP + Formate <=> dGTP + CO2 + H2O (R11633, EC 1.1.98.6). Catalysed by ribonucleoside-triphosphate reductase (formate): AFK62_17120.
* ITP => IDP. ITP + H2O <=> IDP + Orthophosphate (R00719, EC 3.6.1.73). Catalysed by inosine/xanthosine triphosphatase: yjjX (AFK62_03230).
* IDP <=> ITP. ATP + IDP <=> ADP + ITP (R00722, EC 2.7.4.6). Catalysed by nucleoside-diphosphate kinase: AFK62_14740.
* ITP => IMP. ITP + H2O <=> IMP + Diphosphate (R00720, EC 3.6.1.66). Catalysed by XTP/dITP diphosphohydrolase: AFK62_16365; nucleoside triphosphate diphosphatase: mazG.
* ADP-ribose => D-Ribose 5-phosphate. ADP-ribose + H2O <=> AMP + D-Ribose 5-phosphate (R01054, EC 3.6.1.13, 3.6.1.-). Catalysed by ADP-ribose diphosphatase: nudF (AFK62_16485); ADP compounds hydrolase: nudE (AFK62_18560).
* alpha-D-Ribose 1-phosphate <=> D-Ribose 5-phosphate (R01057, EC 5.4.2.2, 5.4.2.7). Catalysed by phosphoglucomutase: AFK62_06015; phosphopentomutase: AFK62_03125.
* XTP => Xanthosine 5'-phosphate. XTP + H2O <=> Xanthosine 5'-phosphate + Diphosphate (R02720, EC 3.6.1.66). Catalysed by XTP/dITP diphosphohydrolase: AFK62_16365.
* dIDP <=> dITP. ATP + dIDP <=> ADP + dITP (R03530, EC 2.7.4.6). Catalysed by nucleoside-diphosphate kinase: AFK62_14740.
* dITP => 2'-Deoxyinosine 5'-phosphate. dITP + H2O <=> 2'-Deoxyinosine 5'-phosphate + Diphosphate (R03531, EC 3.6.1.66). Catalysed by XTP/dITP diphosphohydrolase: AFK62_16365.
* 2',3'-Cyclic AMP => 3'-AMP. 2',3'-Cyclic AMP + H2O <=> 3'-AMP (R03537, EC 3.1.4.16). Catalysed by 2',3'-cyclic-nucleotide 2'-phosphodiesterase / 3'-nucleotidase: cpdB (AFK62_17330).
* 3'-AMP => Adenosine. 3'-AMP + H2O <=> Adenosine + Orthophosphate (R01562, EC 3.1.3.6). Catalysed by 2',3'-cyclic-nucleotide 2'-phosphodiesterase / 3'-nucleotidase: cpdB; 5'/3'-nucleotidase: surE.
* 2',3'-Cyclic GMP => Guanosine 3'-phosphate. 2',3'-Cyclic GMP + H2O <=> Guanosine 3'-phosphate (R05135, EC 3.1.4.16). Catalysed by 2',3'-cyclic-nucleotide 2'-phosphodiesterase / 3'-nucleotidase: cpdB.
* Guanosine 3'-phosphate => Guanosine. Guanosine 3'-phosphate + H2O <=> Guanosine + Orthophosphate (R02148, EC 3.1.3.6). Catalysed by 2',3'-cyclic-nucleotide 2'-phosphodiesterase / 3'-nucleotidase: cpdB; 5'/3'-nucleotidase: surE.
* Sulfate => Adenylyl sulfate. ATP + Sulfate <=> Diphosphate + Adenylyl sulfate (R00529, EC 2.7.7.4). Catalysed by sulfate adenylyltransferase subunit 1: cysN (AFK62_15685); sulfate adenylyltransferase subunit 2: AFK62_15690.
* Adenylyl sulfate => 3'-Phosphoadenylyl sulfate. ATP + Adenylyl sulfate <=> ADP + 3'-Phosphoadenylyl sulfate (R00509, EC 2.7.1.25). Catalysed by adenylylsulfate kinase: AFK62_15680.

Name of this pathway: Purine metabolism - Cronobacter condimenti
KEGG pathway ccon00230
Class: Metabolism > Nucleotide metabolism

## Modules complete in this genome
* De novo purine biosynthesis, PRPP + glutamine => IMP (M00048)
* Adenine ribonucleotide biosynthesis, IMP => ADP,ATP (M00049)
* Guanine ribonucleotide biosynthesis, IMP => GDP,GTP (M00050)
* Deoxyribonucleotide biosynthesis, ADP/GDP/CDP/UDP => dATP/dGTP/dCTP/dUTP (M00053)
* PRPP biosynthesis, ribose-5P => PRPP (M00005)
* Adenine ribonucleotide degradation, AMP => Urate (M00958)
